# Coenzyme metabolism > tetrapyrrol biosynthesis > siroheme biosynthesis

Organism: Oryza sativa Kitaake
Source: MapMan bin assignment (PLAZA 5.0)

Coenzyme metabolism > tetrapyrrol biosynthesis > siroheme biosynthesis > uroporphyrinogen III methyltransferase (1):
OsKitaake01g251800

Coenzyme metabolism > tetrapyrrol biosynthesis > siroheme biosynthesis > sirohydrochlorin ferrochelatase (1):
OsKitaake02g132500

Identifier: 7.12.3
Parent bin: Coenzyme metabolism > tetrapyrrol biosynthesis
Child terms with annotated genes: Coenzyme metabolism > tetrapyrrol biosynthesis > siroheme biosynthesis > uroporphyrinogen III methyltransferase (1); Coenzyme metabolism > tetrapyrrol biosynthesis > siroheme biosynthesis > sirohydrochlorin ferrochelatase (1)
